# Cell cycle organisation > mitosis and meiosis > sister chromatid separation > spindle assembly checkpoint machinery

Organism: Fragaria vesca
Source: MapMan bin assignment (PLAZA 5.0)

Cell cycle organisation > mitosis and meiosis > sister chromatid separation > spindle assembly checkpoint machinery > mitotic checkpoint kinase (BUB1) (1):
FvH4_6g26520

Cell cycle organisation > mitosis and meiosis > sister chromatid separation > spindle assembly checkpoint machinery > checkpoint protein (BUB3) (2):
FvH4_4g30600, FvH4_2g04170

Cell cycle organisation > mitosis and meiosis > sister chromatid separation > spindle assembly checkpoint machinery > checkpoint protein (MAD1) (1):
- FvH4_5g27851

Cell cycle organisation > mitosis and meiosis > sister chromatid separation > spindle assembly checkpoint machinery > checkpoint protein (MAD2) (1):
- FvH4_4g24620

Cell cycle organisation > mitosis and meiosis > sister chromatid separation > spindle assembly checkpoint machinery > checkpoint protein (MAD3/BUBR1) (2):
FvH4_5g26460, FvH4_7g24900

Cell cycle organisation > mitosis and meiosis > sister chromatid separation > spindle assembly checkpoint machinery > mitotic checkpoint kinase (MPS1) (1):
- FvH4_2g26330

Cell cycle organisation > mitosis and meiosis > sister chromatid separation > spindle assembly checkpoint machinery > checkpoint protein (TANMEI) (1):
FvH4_2g39120

Cell cycle organisation > mitosis and meiosis > sister chromatid separation > spindle assembly checkpoint machinery > checkpoint protein (RAD17) (1):
- FvH4_2g26770

Identifier: 13.3.4.5
Parent bin: Cell cycle organisation > mitosis and meiosis > sister chromatid separation
Child terms with annotated genes: Cell cycle organisation > mitosis and meiosis > sister chromatid separation > spindle assembly checkpoint machinery > mitotic checkpoint kinase (BUB1) (1); Cell cycle organisation > mitosis and meiosis > sister chromatid separation > spindle assembly checkpoint machinery > checkpoint protein (BUB3) (2); Cell cycle organisation > mitosis and meiosis > sister chromatid separation > spindle assembly checkpoint machinery > checkpoint protein (MAD1) (1); Cell cycle organisation > mitosis and meiosis > sister chromatid separation > spindle assembly checkpoint machinery > checkpoint protein (MAD2) (1); Cell cycle organisation > mitosis and meiosis > sister chromatid separation > spindle assembly checkpoint machinery > checkpoint protein (MAD3/BUBR1) (2); Cell cycle organisation > mitosis and meiosis > sister chromatid separation > spindle assembly checkpoint machinery > mitotic checkpoint kinase (MPS1) (1); Cell cycle organisation > mitosis and meiosis > sister chromatid separation > spindle assembly checkpoint machinery > checkpoint protein (TANMEI) (1); Cell cycle organisation > mitosis and meiosis > sister chromatid separation > spindle assembly checkpoint machinery > checkpoint protein (RAD17) (1)
